# Cell cycle organisation > DNA replication > elongation > DNA polymerase delta complex > component POLD4

Organism: Phyllostachys edulis
Source: MapMan bin assignment (PLAZA 5.0)

Genes assigned to this bin (3):
- PH02Gene07194
- PH02Gene23093
- PH02Gene29412

Identifier: 13.2.3.2.4
Parent bin: Cell cycle organisation > DNA replication > elongation > DNA polymerase delta complex
